Organism: Alteromonas mediterranea DE. Proteins placed by automatic annotation (unreviewed entries).

Sub-pathway: FAD from FMN
Step 1 of 1: FAD synthase (EC 2.7.7.2); riboflavin kinase (EC 2.7.1.26). Genes: MADE_1012670 (F2G7R9)
  FMN + ATP + H(+) = FAD + diphosphate [RHEA:17237]
  riboflavin + ATP = FMN + ADP + H(+) [RHEA:14357]

Pathway: FAD biosynthesis (cofactor biosynthesis) in Alteromonas mediterranea DE.
